Organism: Geomonas limicola. Proteins placed by automatic annotation (unreviewed entries).

Sub-pathway: D-alanine from L-alanine
Step 1 of 1: alanine racemase (EC 5.1.1.1). Genes: alr (GMLC_36970, A0A6V8NBX3)
  L-alanine = D-alanine [RHEA:20249]

Pathway: D-alanine biosynthesis (amino-acid biosynthesis) in Geomonas limicola.
